Organism: Beta vulgaris
Source: MapMan bin assignment (PLAZA 5.0)

Genes assigned to this bin (2):
- EL10Ac1g01678
- EL10Ac7g16998

MapMan bin: Protein homeostasis > ubiquitin-proteasome system > ubiquitin-fold protein deconjugation > RUB deconjugation > COP9 signalosome complex > component CSN2
Identifier: 19.2.3.3.1.2
Parent bin: Protein homeostasis > ubiquitin-proteasome system > ubiquitin-fold protein deconjugation > RUB deconjugation > COP9 signalosome complex
